L-proline degradation into L-glutamate in Saonia flava

Class: Amino-acid degradation. Proteins placed by automatic annotation (unreviewed entries).

Sub-pathway: L-glutamate from L-proline
Step 2 of 2: L-glutamate gamma-semialdehyde dehydrogenase (EC 1.2.1.88). Genes: GGR42_001231 (A0A846R1Q2)
  L-glutamate 5-semialdehyde + NAD(+) + H2O = L-glutamate + NADH + 2 H(+) [RHEA:30235]
